Steroid degradation in Pseudomonas asiatica
Subsystem of 2219225.11 (emmamglass/ProbioticsAndWomensHealth), a genome-scale metabolic model of Pseudomonas asiatica. It holds 4 reactions and 9 genes.
The model file names no subsystems; reactions are grouped by the subsystem or pathway that their identifiers have in BiGG, VMH, KEGG or MetaCyc, so a group may be only a fragment of its pathway.
Gene identifiers with a prefix, such as hyn:F9K07_07025, appear to be sequence matches in KEGG and can belong to other species.

- 5-Androstene-3,17-dione <=> Androstenedione in the cytosol. 5-androstene-3,17-dione delta5-delta4-isomerase (EC 5.3.3.1), encoded by hyn:F9K07_07025.
- Cholesterol + NAD <=> Cholestenone + NADH + H+ in the cytosol. Cholesterol:Nad+ 3-Oxidoreductase (EC 1.1.1.145, 5.3.3.1), encoded by kbs:EPA93_33540 or mthn:4412656_03537.
- 1,4-Androstadiene-3,17-dione + NADH + O2 + H+ => 9alpha-Hydroxyandrosta-1,4-diene-3,17-dione + H2O + NAD in the cytosol. Androsta-1,4-Diene-3,17-Dione,Nadh:Oxygen Oxidoreductase (9Alpha-Hydroxylating) (EC 1.14.13.142), encoded by samy:DB32_002248 or pbm:CL52_03850 or msp:Mspyr1_18940 or cber:B5D82_11010.
- 3-HSA + O2 + FMNH2 => 3,4-Dihydroxy-9,10-secoandrosta-1,3,5(10)-triene-9,17-dione + H2O + FMN in the cytosol. 3-Hydroxy-9,10-Secoandrosta-1,3,5(10)-Triene-9,17-Dione,Fmnh2:Oxygen Oxidoreductase (EC 1.14.14.12), encoded by ppt:PPS_3137 or pses:PSCI_4782.

Genes: hyn:F9K07_07025, kbs:EPA93_33540, mthn:4412656_03537, samy:DB32_002248, pbm:CL52_03850, msp:Mspyr1_18940, cber:B5D82_11010, ppt:PPS_3137, pses:PSCI_4782